EMBL GEMs Leptospira wolbachii serovar Codice str CDC: Cofactor and Prosthetic Group Biosynthesis
Organism: Leptospira wolbachii serovar Codice str CDC
118 reactions and 93 genes.
The model file names no subsystems; reactions are grouped by the subsystem or pathway that their identifiers have in BiGG, VMH, KEGG or MetaCyc, so a group may be only a fragment of its pathway.

- Apoprotein + CoA -> Acyl carrier protein + H+ + Adenosine 3',5'-bisphosphate in the cytosol. Acyl-carrier protein synthase (EC 2.7.8.7), encoded by WP_002978360.1.
- Chorismate + L-Glutamine -> 4-amino-4-deoxychorismate + L-Glutamate in the cytosol. 4-amino-4-deoxychorismate synthase (EC 2.6.1.85), encoded by WP_015680459.1.
- 4-amino-4-deoxychorismate -> 4-Aminobenzoate + H+ + Pyruvate in the cytosol. 4-aminobenzoate synthase (EC 4.1.3.38), encoded by WP_015680459.1 or WP_015682559.1.
- 4-Aminobenzoate + 6-hydroxymethyl-dihydropterin pyrophosphate -> Dihydropteroate + Diphosphate in the cytosol. Dihydropteroate synthase (EC 2.5.1.15), encoded by WP_015681109.1.
- ATP + Dihydropteroate + L-Glutamate -> ADP + 7,8-Dihydrofolate + H+ + Phosphate in the cytosol. Dihydrofolate synthase (EC 6.3.2.17), encoded by WP_015682375.1.
- 7,8-Dihydrofolate + H+ + NADPH <-> NADP+ + 5,6,7,8-Tetrahydrofolate in the cytosol. Dihydrofolate reductase (EC 1.5.1.3), no gene assigned.
- Glyceraldehyde 3-phosphate + H+ + Pyruvate -> CO2 + 1-deoxy-D-xylulose 5-phosphate in the cytosol. 1-deoxy-D-xylulose 5-phosphate synthase (EC 2.2.1.7), encoded by WP_015679704.1.
- 1-deoxy-D-xylulose 5-phosphate + H+ + NADPH -> 2-C-methyl-D-erythritol 4-phosphate + NADP+ in the cytosol. 1-deoxy-D-xylulose reductoisomerase (EC 1.1.1.267), encoded by WP_015679584.1.
- 2-C-methyl-D-erythritol 4-phosphate + CTP + H+ -> 4-(cytidine 5'-diphospho)-2-C-methyl-D-erythritol + Diphosphate in the cytosol. 2-C-methyl-D-erythritol 4-phosphate cytidylyltransferase (EC 2.7.7.60), encoded by WP_040506541.1.
- 4-(cytidine 5'-diphospho)-2-C-methyl-D-erythritol + ATP -> 2-phospho-4-(cytidine 5'-diphospho)-2-C-methyl-D-erythritol + ADP + H+ in the cytosol. 4-(cytidine 5'-diphospho)-2-C-methyl-D-erythritol kinase (EC 2.7.1.148), encoded by WP_040506717.1.
- 2-phospho-4-(cytidine 5'-diphospho)-2-C-methyl-D-erythritol -> 2-C-methyl-D-erythritol 2,4-cyclodiphosphate + CMP in the cytosol. 2-C-methyl-D-erythritol 2,4-cyclodiphosphate synthase (EC 4.6.1.12), encoded by WP_015682641.1.
- 2-C-methyl-D-erythritol 2,4-cyclodiphosphate + NADH -> 1-hydroxy-2-methyl-2-(E)-butenyl 4-diphosphate + H2O + NAD+ in the cytosol. 2C-methyl-D-erythritol 2,4 cyclodiphosphate dehydratase, encoded by WP_015680346.1.
- H+ + 1-hydroxy-2-methyl-2-(E)-butenyl 4-diphosphate + NADH -> Dimethylallyl diphosphate + H2O + NAD+ in the cytosol. 1-hydroxy-2-methyl-2-(E)-butenyl 4-diphosphate reductase (dmpp) (EC 1.17.1.2), encoded by WP_002978138.1 or WP_040506973.1.
- Dimethylallyl diphosphate + Isopentenyl diphosphate -> Geranyl diphosphate + Diphosphate in the cytosol. Dimethylallyltranstransferase (EC 2.5.1.1), encoded by WP_015681313.1 or WP_015682591.1.
- Geranyl diphosphate + Isopentenyl diphosphate -> Farnesyl diphosphate + Diphosphate in the cytosol. Geranyltranstransferase (EC 2.5.1.10), encoded by WP_015681313.1 or WP_015682591.1.
- Farnesyl diphosphate + H2O + Protoheme -> Heme O + Diphosphate in the cytosol. Heme O synthase (EC 2.5.1.-), encoded by WP_015679490.1.
- Farnesyl diphosphate + 5 Isopentenyl diphosphate -> All-trans-Octaprenyl diphosphate + 5 Diphosphate in the cytosol. Octaprenyl pyrophosphate synthase (EC 2.5.1.90), encoded by WP_015681313.1.
- 1,4-Dihydroxy-2-naphthoate + All-trans-Octaprenyl diphosphate -> 2-Demethylmenaquinone 8 + CO2 + H+ + Diphosphate in the cytosol. 1,4-dihydroxy-2-naphthoate octaprenyltransferase, no gene assigned.
- 2-Demethylmenaquinone 8 + S-Adenosyl-L-methionine -> S-Adenosyl-L-homocysteine + H+ + Menaquinone 8 in the cytosol. S-adenosylmethione:2-demethylmenaquinone methyltransferase, encoded by WP_040507201.1.
- L-Aspartate + Menaquinone 8 -> H+ + Iminoaspartate + Menaquinol 8 in the cytosol. L-aspartate oxidase, encoded by WP_015681861.1.
- Dihydroxyacetone phosphate + Iminoaspartate -> 2 H2O + Phosphate + Quinolinate in the cytosol. Quinolinate synthase (EC 2.5.1.72), encoded by WP_002977123.1.
- 2 H+ + 5-Phospho-alpha-D-ribose 1-diphosphate + Quinolinate -> CO2 + Nicotinate D-ribonucleotide + Diphosphate in the cytosol. Nicotinate-nucleotide diphosphorylase (carboxylating) (EC 2.4.2.19), encoded by WP_015680385.1.
- 1,4-Dihydroxy-2-naphthoate + H+ + All-trans-Octaprenyl diphosphate -> 2-Demethylmenaquinol 8 + CO2 + Diphosphate in the cytosol. 1,4-dihydroxy-2-naphthoate octaprenyltransferase (EC 2.5.1.74), encoded by WP_015681248.1 and WP_015682492.1.
- 2-Demethylmenaquinol 8 + S-Adenosyl-L-methionine -> S-Adenosyl-L-homocysteine + H+ + Menaquinol 8 in the cytosol. S-adenosylmethione:2-demthylmenaquinole methyltransferase (menaquinone 8) (EC 2.1.1.163), encoded by WP_015682694.1 or WP_040507201.1.
- 4-Hydroxybenzoate + All-trans-Octaprenyl diphosphate -> 3-Octaprenyl-4-hydroxybenzoate + Diphosphate in the cytosol. Hydroxybenzoate octaprenyltransferase (EC 2.5.1.39), no gene assigned.
- 3-Octaprenyl-4-hydroxybenzoate + H+ -> 2-Octaprenylphenol + CO2 in the cytosol. Octaprenyl-hydroxybenzoate decarboxylase (EC 4.1.1.98), encoded by WP_015680167.1 or WP_015681248.1.
- 2-Octaprenylphenol + 0.5 O2 -> 2-Octaprenyl-6-hydroxyphenol in the cytosol. 2-Octaprenylphenol hydroxylase, encoded by WP_015681781.1.
- Farnesyl diphosphate + 8 Isopentenyl diphosphate -> 8 Diphosphate + Undecaprenyl diphosphate in the cytosol. Undecaprenyl diphosphate synthase (EC 2.5.1, 2.5.1.31, 2.5.1.), encoded by WP_015679665.1.
- H+ + 1-hydroxy-2-methyl-2-(E)-butenyl 4-diphosphate + NADH -> H2O + Isopentenyl diphosphate + NAD+ in the cytosol. 1-hydroxy-2-methyl-2-(E)-butenyl 4-diphosphate reductase (ipdp) (EC 1.17.1.2), encoded by WP_002978138.1 or WP_040506973.1.
- 1-deoxy-D-xylulose 5-phosphate + NAD+ + O-Phospho-4-hydroxy-L-threonine -> CO2 + H+ + 2 H2O + NADH + Pyridoxine 5'-phosphate + Phosphate in the cytosol. Pyridoxine 5'-phosphate synthase, encoded by WP_015681587.1 and WP_040507132.1.
- O2 + Pyridoxine 5'-phosphate -> Hydrogen peroxide + Pyridoxal 5'-phosphate in the cytosol. Pyridoxine 5'-phosphate oxidase (EC 1.4.3.5), encoded by WP_084597399.1.
- D-Alanine + Pyridoxal 5'-phosphate -> Pyridoxamine 5'-phosphate + Pyruvate in the cytosol. D-alanine transaminase, encoded by WP_015682371.1.
- H2O + Pyridoxamine 5'-phosphate -> Phosphate + Pyridoxamine in the cytosol. Hypothetical enyme (EC 3.1.3.74), no gene assigned.
- H2O + O2 + Pyridoxamine 5'-phosphate -> Hydrogen peroxide + Ammonium + Pyridoxal 5'-phosphate in the cytosol. Pyridoxamine 5'-phosphate oxidase (EC 1.4.3.5), encoded by WP_084597399.1.
- L-Alanine + Pyridoxal 5'-phosphate -> Pyridoxamine 5'-phosphate + Pyruvate in the cytosol. Alanine transaminase, encoded by WP_015682371.1.
- ATP + L-Cysteine + 1-deoxy-D-xylulose 5-phosphate + L-Tyrosine -> 4-Methyl-5-(2-phosphoethyl)-thiazole + L-Alanine + AMP + CO2 + H+ + H2O + Diphosphate + 4-Hydroxy-benzyl alcohol in the cytosol. Thiazole phosphate synthesis, encoded by WP_015680984.1.
- 2-Methyl-4-amino-5-hydroxymethylpyrimidine diphosphate + 4-Methyl-5-(2-phosphoethyl)-thiazole + H+ -> Diphosphate + Thiamin monophosphate in the cytosol. Thiamine-phosphate diphosphorylase (EC 2.5.1.3), encoded by WP_015679574.1 or WP_015682423.1.
- ATP + Thiamin monophosphate -> ADP + Thiamine diphosphate in the cytosol. Thiamine-phosphate kinase (EC 2.7.4.16), encoded by WP_015680984.1.
- ATP + L-Cysteine + L-Glutamate -> ADP + Gamma-L-Glutamyl-L-cysteine + H+ + Phosphate in the cytosol. Gamma-glutamylcysteine synthetase (EC 6.3.2.2), encoded by WP_015680117.1.
- ATP + Gamma-L-Glutamyl-L-cysteine + Glycine -> ADP + Reduced glutathione + H+ + Phosphate in the cytosol. Glutathione synthetase (EC 6.3.2.3), no gene assigned.
- Oxidized glutathione + H+ + NADPH <-> 2 Reduced glutathione + NADP+ in the cytosol. Glutathione oxidoreductase (EC 1.8.1.7), encoded by WP_015679877.1.
- ATP + L-Glutamate + TRNA (Glu) -> AMP + L-Glutamyl-tRNA(Glu) + Diphosphate in the cytosol. Glutamyl-tRNA synthetase (EC 6.1.1.24), encoded by WP_015680661.1.
- L-Glutamyl-tRNA(Glu) + H+ + NADPH -> L-Glutamate 1-semialdehyde + NADP+ + TRNA (Glu) in the cytosol. Glutamyl-tRNA reductase (EC 1.2.1.70), no gene assigned.
- L-Glutamate 1-semialdehyde <-> 5-Amino-4-oxopentanoate in the cytosol. Glutamate-1-semialdehyde aminotransferase (EC 5.4.3.8), encoded by WP_015680663.1 or WP_015681218.1.
- 2 5-Amino-4-oxopentanoate -> H+ + 2 H2O + Porphobilinogen in the cytosol. Porphobilinogen synthase (EC 4.2.1.24), encoded by WP_015682372.1.
- H2O + 4 Porphobilinogen -> Hydroxymethylbilane + 4 Ammonium in the cytosol. Hydroxymethylbilane synthase (EC 4.3.1.8), encoded by WP_015680835.1.
- Hydroxymethylbilane -> H2O + Uroporphyrinogen III in the cytosol. Uroporphyrinogen-III synthase (EC 4.2.1.75), encoded by WP_015681325.1.
- 2 S-Adenosyl-L-methionine + Uroporphyrinogen III -> 2 S-Adenosyl-L-homocysteine + Dihydrosirohydrochlorin + H+ in the cytosol. Uroporphyrinogen methyltransferase (EC 2.1.1.107), encoded by WP_015679504.1 or WP_015681325.1.
- Dihydrosirohydrochlorin + NAD+ -> H+ + NADH + Sirohydrochlorin in the cytosol. Sirohydrochlorin dehydrogenase (NAD) (EC 1.3.1.76), encoded by WP_015679504.1 or WP_015681325.1.
- Fe2+ + Sirohydrochlorin -> 3 H+ + Siroheme in the cytosol. Sirohydrochlorin ferrochelatase (EC 4.99.1.4), encoded by WP_015679504.1 or WP_015681325.1.
- 4 H+ + Uroporphyrinogen III -> 4 CO2 + Coproporphyrinogen III in the cytosol. Uroporphyrinogen decarboxylase (uroporphyrinogen III) (EC 4.1.1.37), encoded by WP_015680876.1.
- Coproporphyrinogen III + 2 H+ + O2 -> 2 CO2 + 2 H2O + Protoporphyrinogen IX in the cytosol. Coproporphyrinogen oxidase (O2 required) (EC 1.3.3.3), encoded by WP_015680343.1.
- 1.5 O2 + Protoporphyrinogen IX -> 3 H2O + Protoporphyrin in the cytosol. Protoporphyrinogen oxidase (aerobic) (EC 1.3.3.4), encoded by WP_015682306.1 or WP_040506587.1.
- Fe2+ + Protoporphyrin -> 2 H+ + Protoheme in the cytosol. Ferrochelatase (EC 4.99.1.1), encoded by WP_015682209.1.
- 2 S-Adenosyl-L-methionine + Coproporphyrinogen III -> 2 CO2 + 2 5'-Deoxyadenosine + 2 L-Methionine + Protoporphyrinogen IX in the cytosol. Oxygen Independent coproporphyrinogen-III oxidase (EC 1.3.99.22), encoded by WP_015680343.1 or WP_015682575.1.
- 5'-Deoxyadenosine + H2O -> 5'-deoxyribose + Adenine in the cytosol. 5'-deoxyadenosine nuclosidase, no gene assigned.
- L-Glutamate + 2-Oxo-3-hydroxy-4-phosphobutanoate <-> 2-Oxoglutarate + O-Phospho-4-hydroxy-L-threonine in the cytosol. O-Phospho-4-hydroxy-L-threonine:2-oxoglutarate aminotransferase (EC 2.6.1.52), encoded by WP_084597392.1.
- 5-amino-1-(5-phospho-D-ribosyl)imidazole + H2O -> 4-Amino-2-methyl-5-phosphomethylpyrimidine + 2 Formate + 4 H+ in the cytosol. 4-amino-2-methyl-5-phosphomethylpyrimidine synthetase, encoded by WP_015680449.1.
- 4-Amino-2-methyl-5-phosphomethylpyrimidine + ATP -> 2-Methyl-4-amino-5-hydroxymethylpyrimidine diphosphate + ADP in the cytosol. Phosphomethylpyrimidine kinase (EC 2.7.4.7), encoded by WP_015682423.1.
- 5-amino-1-(5-phospho-D-ribosyl)imidazole + H2O + NAD+ -> 4-Amino-2-methyl-5-phosphomethylpyrimidine + 2 Formate + 3 H+ + NADH in the cytosol. 4-amino-2-methyl-5-phosphomethylpyrimidine synthetase, encoded by WP_015680449.1.
- L-Aspartate + H+ -> Beta-Alanine + CO2 in the cytosol. Aspartate 1-decarboxylase (EC 4.1.1.15), encoded by WP_002975457.1.
- Beta-Alanine + ATP + (R)-Pantoate -> AMP + H+ + (R)-Pantothenate + Diphosphate in the cytosol. Pantothenate synthase (EC 6.3.2.1), encoded by WP_015679976.1.
- ATP + (R)-Pantothenate -> D-4'-Phosphopantothenate + ADP + H+ in the cytosol. Pantothenate kinase (EC 2.7.1.33), encoded by WP_015682199.1.
- D-4'-Phosphopantothenate + CTP + L-Cysteine -> N-((R)-4-Phosphopantothenoyl)-L-cysteine + CMP + H+ + Diphosphate in the cytosol. Phosphopantothenate-cysteine ligase (EC 6.3.2.5), encoded by WP_015682066.1.
- N-((R)-4-Phosphopantothenoyl)-L-cysteine + H+ -> CO2 + Pantetheine 4'-phosphate in the cytosol. Phosphopantothenoylcysteine decarboxylase (EC 4.1.1.36), encoded by WP_015682066.1.
- ATP + H+ + Pantetheine 4'-phosphate -> Dephospho-CoA + Diphosphate in the cytosol. Pantetheine-phosphate adenylyltransferase (EC 2.7.7.3), encoded by WP_015680748.1.
- ATP + Dephospho-CoA -> ADP + CoA + H+ in the cytosol. Dephospho-CoA kinase (EC 2.7.1.24), encoded by WP_040506534.1.
- L-Aspartate + Ubiquinone-8 -> H+ + Iminoaspartate + Ubiquinol-8 in the cytosol. L-aspartate oxidase, encoded by WP_015681861.1.
- L-Aspartate + Fumarate -> H+ + Iminoaspartate + Succinate in the cytosol. L-aspartate oxidase (EC 1.5.99), encoded by WP_015681861.1.
- L-Aspartate + O2 -> H+ + Hydrogen peroxide + Iminoaspartate in the cytosol. L-aspartate oxidase (EC 1.4.3.16), encoded by WP_015681861.1.
- Dethiobiotin + 2 Sulfur <-> Biotin + Hydrogen sulfide in the cytosol. Biotin synthase (EC 2.8.1.6), encoded by WP_015681753.1.
- Chorismate -> 4-Hydroxybenzoate + Pyruvate in the cytosol. Chorismate pyruvate lyase (EC 4.1.3.40), encoded by WP_015681366.1.
- GTP + H2O -> Cyclic pyranopterin monophosphate + Diphosphate in the cytosol. Cyclic pyranopterin monophosphate synthase (EC 4.1.99.18), encoded by WP_015679597.1 and WP_040506166.1.
- Cyclic pyranopterin monophosphate + Cu2+ + 2 MoaD Protein with thiocarboxylate -> 5 H+ + 2 MoaD Protein with carboxylate + Molybdopterin in the cytosol. Molybdopterin synthase, no gene assigned.
- ATP + H+ + MoaD Protein with carboxylate -> MoaD Protein with bound AMP + Diphosphate in the cytosol. Molybdopterin synthase sulfurylase, no gene assigned.
- IscS with bound sulfur + MoaD Protein with bound AMP + NADH -> AMP + IscS sulfur acceptor protein + MoaD Protein with thiocarboxylate + NAD+ in the cytosol. MoaD sulfuration (nadh, assumed), no gene assigned.
- L-Cysteine + IscS sulfur acceptor protein -> L-Alanine + IscS with bound sulfur in the cytosol. ISC Cysteine desulfuration, encoded by WP_015679933.1.
- ATP + H+ + Molybdopterin -> Adenylated molybdopterin + Diphosphate in the cytosol. Molybdopterin adenylyltransferase (EC 2.7.7.75), encoded by WP_015679597.1.
- Molybdenum cofactor + Adenylated molybdopterin -> AMP + Bis-molybdenum cofactor + Cu2+ in the cytosol. Bis-molybdenum cofactor synthase, encoded by WP_015679687.1.
- Bis-molybdenum cofactor + GTP + H+ -> Bis-molybdopterin mono-guanine dinucleotide + Diphosphate in the cytosol. Bis-molybdopterin guanine dinucleotide synthase (single GDP), encoded by WP_015679591.1.
- Bis-molybdopterin mono-guanine dinucleotide + GTP + H+ -> Bis-molybdopterin guanine dinucleotide + Diphosphate in the cytosol. Bis-molybdopterin guanine dinucleotide synthase, encoded by WP_015679591.1.
- 2 H+ + Molybdate + Adenylated molybdopterin -> AMP + Cu2+ + H2O + Molybdenum cofactor in the cytosol. Molybdenum cofactor synthase, encoded by WP_015679687.1.
- D-Ribulose 5-phosphate -> 3,4-dihydroxy-2-butanone 4-phosphate + Formate + H+ in the cytosol. 3,4-Dihydroxy-2-butanone-4-phosphate synthase (EC 4.1.99.12), encoded by WP_015681475.1.
- 4-(1-D-Ribitylamino)-5-aminouracil + 3,4-dihydroxy-2-butanone 4-phosphate -> 6,7-Dimethyl-8-(1-D-ribityl)lumazine + 2 H2O + Phosphate in the cytosol. Riboflavin synthase (EC 2.5.1.78), encoded by WP_015679927.1.
- 2 6,7-Dimethyl-8-(1-D-ribityl)lumazine -> 4-(1-D-Ribitylamino)-5-aminouracil + Riboflavin in the cytosol. Riboflavin synthase (EC 2.5.1.9), encoded by WP_015679927.1 or WP_015682162.1.
- H+ + NADPH + Riboflavin -> NADP+ + Reduced riboflavin in the cytosol. Flavin reductase (EC 1.5.1.41), encoded by WP_015680727.1 and WP_015682657.1.
- ATP + Riboflavin -> ADP + FMN + H+ in the cytosol. Riboflavin kinase (EC 2.7.1.26), encoded by WP_015681730.1.
- ATP + FMN + H+ -> FAD + Diphosphate in the cytosol. FMN adenylyltransferase (EC 2.7.7.2), encoded by WP_015681730.1.
- FMN + H+ + NADH -> Reduced FMN + NAD+ in the cytosol. FMN reductase (EC 1.5.1.42), encoded by WP_015682577.1.
- FMN + H+ + NADPH -> Reduced FMN + NADP+ in the cytosol. FMN reductase (EC 1.5.1.39), encoded by WP_015680727.1 and WP_015682657.1.
- D-Erythrose 4-phosphate + H2O + NAD+ <-> 4-Phospho-D-erythronate + 2 H+ + NADH in the cytosol. Erythrose 4-phosphate dehydrogenase (EC 1.2.1.72), encoded by WP_002973650.1.
- 4-Phospho-D-erythronate + NAD+ <-> H+ + NADH + 2-Oxo-3-hydroxy-4-phosphobutanoate in the cytosol. Erythronate 4-phosphate (4per) dehydrogenase (EC 1.1.1.290), no gene assigned.
- FAD + H+ + NADH -> FADH2 + NAD+ in the cytosol. FAD reductase (EC 1.5.1.45), encoded by WP_015679558.1.
- ATP + GDP -> AMP + H+ + Guanosine 3',5'-bis(diphosphate) in the cytosol. GDP diphosphokinase (EC 2.7.6.5), encoded by WP_015680244.1.
- H2O + Guanosine 3',5'-bis(diphosphate) -> GDP + Diphosphate in the cytosol. Guanosine-3',5'-bis(diphosphate) 3'-diphosphatase (EC 3.1.7.2), encoded by WP_015680244.1 or WP_015681623.1.
- Reduced glutathione + H2O -> Cys-Gly + L-Glutamate in the periplasm. Glutathione hydralase (periplasmic) (EC 3.4.19, 3.4.19.13), encoded by WP_015680138.1 or WP_015681051.1.
- GTP + H2O -> 2-Amino-4-hydroxy-6-(erythro-1,2,3-trihydroxypropyl)dihydropteridine triphosphate + Formate + H+ in the cytosol. GTP cyclohydrolase I (EC 3.5.4.16), encoded by WP_015682279.1 or WP_084597415.1.
- 2-Amino-4-hydroxy-6-(erythro-1,2,3-trihydroxypropyl)dihydropteridine triphosphate + H2O -> Dihydroneopterin monophosphate + H+ + Diphosphate in the cytosol. Dihydroneopterin triphosphate pyrophosphatase (EC 3.6.1.67), encoded by WP_015680774.1 or WP_015681942.1 or WP_015682926.1.
- Dihydroneopterin monophosphate + H2O -> Dihydroneopterin + Phosphate in the cytosol. Dihydroneopterin monophosphate dephosphorylase (EC 3.6.1.-), encoded by WP_015680774.1 or WP_015681942.1 or WP_015682926.1.
- Dihydroneopterin <-> 6-hydroxymethyl dihydropterin + Glycolaldehyde in the cytosol. Dihydroneopterin aldolase reversible (EC 4.1.2.25), encoded by WP_040506530.1.
- 6-hydroxymethyl dihydropterin + ATP -> 6-hydroxymethyl-dihydropterin pyrophosphate + AMP + H+ in the cytosol. 6-hydroxymethyl-dihydropterin pyrophosphokinase (EC 2.7.6.3), encoded by WP_015682489.1.
- GTP + 3 H2O -> 2,5-Diamino-6-(ribosylamino)-4-(3H)-pyrimidinone 5'-phosphate + Formate + 2 H+ + Diphosphate in the cytosol. GTP cyclohydrolase II (25drapp) (EC 3.5.4.25), encoded by WP_015681475.1.
- 2,5-Diamino-6-(ribosylamino)-4-(3H)-pyrimidinone 5'-phosphate + H+ + H2O -> 5-Amino-6-(5'-phosphoribosylamino)uracil + Ammonium in the cytosol. Diaminohydroxyphosphoribosylaminopryrimidine deaminase (25drapp) (EC 3.5.4.26), encoded by WP_015680843.1.
- 5-Amino-6-(5'-phosphoribosylamino)uracil + H+ + NADPH -> 5-Amino-6-(5'-phosphoribitylamino)uracil + NADP+ in the cytosol. 5-amino-6-(5-phosphoribosylamino)uracil reductase (EC 1.1.1.193), no gene assigned.
- 5-Amino-6-(5'-phosphoribitylamino)uracil + H2O -> 4-(1-D-Ribitylamino)-5-aminouracil + Phosphate in the cytosol. Pyrimidine phosphatase (EC 3.1.3.-), no gene assigned.
- ATP + GTP -> AMP + Guanosine 3'-diphosphate 5'-triphosphate + H+ in the cytosol. GTP diphosphokinase (EC 2.7.6.5), encoded by WP_015680244.1.
- Guanosine 3'-diphosphate 5'-triphosphate + H2O -> GTP + Diphosphate in the cytosol. Guanosine 3'-diphosphate 5'-triphosphate 3'-diphosphatase (EC 3.1.7.2), encoded by WP_015681623.1.
- 4-Amino-5-hydroxymethyl-2-methylpyrimidine + ATP -> 4-Amino-2-methyl-5-phosphomethylpyrimidine + ADP + H+ in the cytosol. Hydroxymethylpyrimidine kinase (ATP) (EC 2.7.1.49), encoded by WP_015682423.1.
- 3-Methyl-2-oxobutanoate + H2O + 5,10-Methylenetetrahydrofolate -> 2-Dehydropantoate + 5,6,7,8-Tetrahydrofolate in the cytosol. 3-methyl-2-oxobutanoate hydroxymethyltransferase (EC 2.1.2.11), encoded by WP_015682677.1.
- 2-Dehydropantoate + H+ + NADPH -> NADP+ + (R)-Pantoate in the cytosol. 2-dehydropantoate 2-reductase (EC 1.1.1.169), encoded by WP_015682044.1 or WP_040506423.1.
- H2O + NAD+ -> AMP + 2 H+ + NMN in the cytosol. NAD diphosphatase (EC 3.6.1.9), encoded by WP_015680924.1.
- ATP + H+ + NMN -> NAD+ + Diphosphate in the cytosol. Nicotinamide-nucleotide adenylyltransferase (EC 2.7.7.18), encoded by WP_015680160.1.
- H2O + NAD+ -> ADPribose + H+ + Nicotinamide in the cytosol. NAD nucleosidase (EC 3.5.1.-), no gene assigned.
- H2O + Nicotinamide -> Nicotinate + Ammonium in the cytosol. Nicotinamidase (EC 3.5.1.19), encoded by WP_015682262.1.
- ATP + Deamino-NAD+ + Ammonium -> AMP + H+ + NAD+ + Diphosphate in the cytosol. NAD synthase (nh3) (EC 6.3.1.5), encoded by WP_015681732.1.
- H2O + NMN -> Phosphate + N Ribosylnicotinamide C11H15N2O5 in the extracellular space. Nmn hydrolysis (EC 3.1.3.5), encoded by WP_015680727.1 or WP_015682722.1.
- ATP + Pyridoxal -> ADP + H+ + Pyridoxal 5'-phosphate in the cytosol. Pyridoxal kinase (EC 2.7.1.35), no gene assigned.
- ATP + N Ribosylnicotinamide C11H15N2O5 -> ADP + H+ + NMN in the cytosol. Ribosylnicotinamide kinase (EC 2.7.1.22), encoded by WP_015681188.1.